UDP-N-acetyl-alpha-D-glucosamine biosynthesis in Streptomyces actuosus

Class: Nucleotide-sugar biosynthesis. Proteins placed by automatic annotation (unreviewed entries).

Sub-pathway: UDP-N-acetyl-alpha-D-glucosamine from N-acetyl-alpha-D-glucosamine 1-phosphate
Step 1 of 1: UDP-N-acetylglucosamine diphosphorylase (EC 2.7.7.23); glucosamine-1-phosphate N-acetyltransferase (EC 2.3.1.157). Genes: glmU (DMT42_16475, A0A2U9P2K0)
  N-acetyl-alpha-D-glucosamine 1-phosphate + UTP + H(+) = UDP-N-acetyl-alpha-D-glucosamine + diphosphate [RHEA:13509]
  alpha-D-glucosamine 1-phosphate + acetyl-CoA = N-acetyl-alpha-D-glucosamine 1-phosphate + CoA + H(+) [RHEA:13725]
